Organism: Solanum lycopersicum
Source: MapMan bin assignment (PLAZA 5.0)

Genes assigned to this bin (1):
- CPA (beta-alanine synthase)

MapMan bin: Polyamine metabolism > putrescine biosynthesis > plastidial/nuclear pathway > N-carbamoylputrescine amidohydrolase
Identifier: 8.1.1.3
Parent bin: Polyamine metabolism > putrescine biosynthesis > plastidial/nuclear pathway
